A KEGG organism pathway
Organism: Kluyveromyces marxianus (Eukaryotes > Fungi > Ascomycetes > Saccharomycetes)
Genes are placed on KEGG's reference pathway by orthology. The organism may not use every step.

Interactions and regulation (reference wiring, genes placed by orthology)
SNC2 activates SSO1.
SNC2 activates the complex of TLG2 + VTI1.
YKT6 activates the complex of VTI1 + SYN8/KLMA_30673 [VAM7] + VAM3.
BET1 activates the complex of SEC22 + BOS1 + SED5.
SEC22 activates the complex of SEC20 + USE1 + UFE1.

Genes
UFE1 (KLMA_10413): syntaxin UFE1 [K08492]
TLG2 (KLMA_10527): t-SNARE affecting a late Golgi compartment protein 2 [K08489]
YKT6 (KLMA_10622): palmitoyltransferase YKT6 [K08516]
SYN8 (KLMA_20360): syntaxin-8 [K08501]
USE1 (KLMA_20410): protein transport protein USE1 [K08507]
VTI1 (KLMA_30336): t-SNARE VTI1 [K08493]
KLMA_30673: vacuolar morphogenesis protein 7 [K08502]
SED5 (KLMA_40085): integral membrane protein SED5 [K08490]
SEC22 (KLMA_40183): protein transport protein SEC22 [K08517]
SNC2 (KLMA_50112): uncharacterized protein [K08513]
BET1 (KLMA_50394): protein transport protein BET1 [K08504]
BOS1 (KLMA_70031): protein transport protein BOS1 [K08496]
SSO1 (KLMA_70218): protein SSO2 [K08486]
VAM3 (KLMA_80235): syntaxin VAM3 [K21155]
SEC20 (KLMA_80274): uncharacterized protein [K08497]
GOS1 (KLMA_80410): protein transport protein GOS1 [K08495]

The pathway described above: SNARE interactions in vesicular transport - Kluyveromyces marxianus
KEGG pathway kmx04130
Class: Genetic Information Processing > Folding, sorting and degradation
